Reactions with no subsystem in Patulibacter americanus DSM 16676
Subsystem of EMBL GEMs Patulibacter americanus DSM 16676, a genome-scale metabolic model of Patulibacter americanus DSM 16676. It holds 24 reactions and 18 genes.

- H+ + NADH + Ammonium + Pyruvate → L-Alanine + H2O + NAD+ in the cytosol. L-alanine dehydrogenase (EC 1.4.1.1), encoded by WP_022926891.1.
- 0.000215957 10-Formyltetrahydrofolate + 0.497466 L-Alanine + 0.000215957 S-Adenosyl-L-methionine + 0.286451 L-Arginine + 0.233442 L-Asparagine + 0.233442 L-Aspartate + 52.4155 ATP + 0.00504062 Calcium + 0.00504062 Chloride + 0.000557809 CoA + 9.68419e-05 Co2+ + 0.129292 CTP + 0.000686609 Cu2+ + 0.0886878 L-Cysteine + 0.0253397 DATP + 0.0261638 DCTP + 0.0261638 DGTP + 0.0253397 DTTP + 0.000215957 FAD + 0.00650293 Fe2+ + 0.00756142 Fe3+ + 0.254849 L-Glutamine + 0.254849 L-Glutamate + 0.59329 Glycine + 0.208303 GTP + 47.0666 H2O + 0.0917461 L-Histidine + 0.281354 L-Isoleucine + 0.189029 Potassium + 0.436303 L-Leucine + 0.332324 L-Lysine + 0.148832 L-Methionine + 0.00840103 Magnesium + 0.000215957 5,10-Methylenetetrahydrofolate + 0.000669178 Mn2+ + 9.68419e-05 Menaquinol 8 + 0.00177318 NAD+ + 0.000432883 NADP+ + 0.179414 L-Phenylalanine + 0.214074 L-Proline + 0.000215957 Pyridoxal 5'-phosphate + 0.000215957 Riboflavin + 0.208977 L-Serine + 0.004201 Sulfate + 0.000215957 5,6,7,8-Tetrahydrofolate + 0.000215957 Thiamine diphosphate + 0.245675 L-Threonine + 0.0550478 L-Tryptophan + 0.133541 L-Tyrosine + 0.0968419 Undecaprenyl-diphospho-N-acetylmuramoyl-(N-acetylglucosamine)-L-ala-D-glu-meso-2,6-diaminopimeloyl-D-ala-D-ala + 0.139553 UTP + 0.409798 L-Valine + 0.000330231 Zinc → 52.2462 ADP + 52.2462 H+ + 52.242 Phosphate + 0.749462 Diphosphate in the cytosol. Biomass reaction, no gene assigned.
- NAD+ + 1-Propanol ⇌ H+ + NADH + Propanal in the cytosol. Alcohol dehydrogenase (propanol) (EC 1.1.1.202), encoded by WP_022927311.1 or WP_028721306.1.
- Arsenate + Reduced thioredoxin → Arsenite + H2O + Oxidized thioredoxin in the cytosol. Arsenate reductase (thioredoxin) (EC 1.20.4.4), encoded by WP_022929383.1.
- (S)-3-Hydroxydodecanoyl-CoA ⇌ H2O + Trans Dodec 2 enoyl CoA in the cytosol. 3 hydroxyacyl CoA dehydratase  3 hydroxydodecanoyl CoA, encoded by WP_022928078.1 or WP_022928286.1.
- Reduced FMN + NADP+ → FMN + H+ + NADPH in the cytosol. NAD(P)H-flavin oxidoreductase (EC 1.5.1.39), encoded by WP_022929820.1.
- Glutaredoxin (oxidized) + 2 Reduced glutathione → Glutaredoxin (reduced) + Oxidized glutathione in the cytosol. Glutaredoxin reductase (EC 1.8.4.2), encoded by WP_022927522.1 or WP_022928668.1.
- 2 Reduced glutathione + S-Sulfo-L-cysteine ⇌ L-Cysteine + Oxidized glutathione + H+ + Sulfite in the cytosol. SCYSSL, no gene assigned.
- L-Cysteine + O-Succinyl-L-homoserine → H+ + Succinate + L Cystathionine in the cytosol. O succinylhomoserine lyase  L cysteine, encoded by WP_022927588.1.
- H2O + L Cystathionine → 2-Oxobutanoate + L-Cysteine + Ammonium in the cytosol. Cystathionine g lyase, encoded by WP_022927588.1.
- Acetoacetyl-CoA + H+ + NADH ⇌ NAD+ + S 3 Hydroxybutyryl CoA in the cytosol. 3 hydroxyacyl CoA dehydrogenase  acetoacetyl CoA, encoded by WP_022927608.1.
- S 3 Hydroxybutyryl CoA ⇌ Crotonoyl-CoA + H2O in the cytosol. 3 hydroxyacyl CoA dehydratase  3 hydroxybutanoyl CoA, encoded by WP_022928078.1 or WP_022928286.1.
- 5-Formamido-1-(5-phospho-D-ribosyl)imidazole-4-carboxamide → H2O + IMP in the cytosol. IMP cyclohydrolase (EC 3.5.4.10), encoded by WP_022927016.1.
- (S)-2-Acetolactate + H+ + NADPH → (R)-2,3-Dihydroxy-3-methylbutanoate + NADP+ in the cytosol. Acetohydroxy acid isomeroreductase (EC 1.1.1.86), encoded by WP_022928527.1.
- 3-Oxohexanoyl-CoA + CoA → Acetyl-CoA + Butanoyl-CoA in the cytosol. 3-ketoacyl-CoA thiolase (EC 2.3.1.9), encoded by WP_022927473.1 or WP_022930408.1.
- Acetoacetyl-CoA + Acetyl-CoA + H2O → CoA + H+ + Hydroxymethylglutaryl CoA in the cytosol. Hydroxymethylglutaryl CoA synthase (ir) (EC 2.3.3.10), no gene assigned.
- 3-Oxooctanoyl-CoA + CoA → Acetyl-CoA + Hexanoyl-CoA (n-C6:0CoA) in the cytosol. 3-ketoacyl-CoA thiolase (EC 2.3.1.9), encoded by WP_022927473.1 or WP_022930408.1.
- 3-Oxodecanoyl-CoA + CoA → Acetyl-CoA + Octanoyl-CoA (n-C8:0CoA) in the cytosol. 3-ketoacyl-CoA thiolase (EC 2.3.1.9), encoded by WP_022927473.1 or WP_022930408.1.
- 3-Oxododecanoyl-CoA + CoA → Acetyl-CoA + Decanoyl-CoA (n-C10:0CoA) in the cytosol. 3-ketoacyl-CoA thiolase (EC 2.3.1.9), encoded by WP_022927473.1 or WP_022930408.1.
- 3-Oxotetradecanoyl-CoA + CoA → Acetyl-CoA + Dodecanoyl-CoA (n-C12:0CoA) in the cytosol. 3-ketoacyl-CoA thiolase (EC 2.3.1.9), encoded by WP_022927473.1 or WP_022930408.1.
- 3-Oxohexadecanoyl-CoA + CoA → Acetyl-CoA + Tetradecanoyl-CoA (n-C14:0CoA) in the cytosol. 3-ketoacyl-CoA thiolase (EC 2.3.1.9), encoded by WP_022927473.1 or WP_022930408.1.
- CoA + NAD+ + 2R 2 Methyl 3 oxopropanoate → CO2 + NADH + Propanoyl-CoA in the cytosol. Methylmalonate semialdehyde dehydrogenase, encoded by WP_022926889.1.
- 3-Phospho-D-glyceroyl phosphate + ADP ⇌ 3-Phospho-D-glycerate + ATP in the cytosol. Phosphoglycerate kinase, encoded by WP_022929209.1.
- H2O + Phosphonate → H2 + Phosphate in the periplasm. Phosphonate hydrogenase (periplasm), encoded by WP_022930202.1.

Genes: WP_022926891.1, WP_022927311.1, WP_028721306.1, WP_022929383.1, WP_022927588.1, WP_022928078.1, WP_022928286.1, WP_022929820.1, WP_022927522.1, WP_022928668.1, WP_022927608.1, WP_022927016.1, WP_022928527.1, WP_022927473.1, WP_022930408.1, WP_022926889.1, WP_022929209.1, WP_022930202.1